Organism: Flaviaesturariibacter aridisoli. Proteins placed by automatic annotation (unreviewed entries).

Sub-pathway: L-proline from L-glutamate 5-semialdehyde
Step 1 of 1: pyrroline-5-carboxylate reductase (EC 1.5.1.2). Genes: proC (E0486_07910, A0A4R4E0S4)
  L-proline + NADP(+) = (S)-1-pyrroline-5-carboxylate + NADPH + 2 H(+) [RHEA:14109]
  L-proline + NAD(+) = (S)-1-pyrroline-5-carboxylate + NADH + 2 H(+) [RHEA:14105]

Not placed at a step:
Other members. Genes: rocD (E0486_06395, A0A4R4E3I7)

Pathway: L-proline biosynthesis (amino-acid biosynthesis) in Flaviaesturariibacter aridisoli.
